Pathway: Biosynthesis of various plant secondary metabolites - Bradymonas sediminis
KEGG pathway bsed00999
Organism: Bradymonas sediminis (Prokaryotes > Bacteria > Deltaproteobacteria > Bradymonas)
The steps and any description are KEGG's general ones. This genome's genes are matched to them by orthology.
Only part of this genome's gene assignments is listed here.
Class: Metabolism > Biosynthesis of other secondary metabolites

Reactions:
  L-Methionine => S-Adenosyl-L-methionine. Orthophosphate + Diphosphate + S-Adenosyl-L-methionine <=> ATP + L-Methionine + H2O (R00177, EC 2.5.1.6). Catalysed by S-adenosylmethionine synthetase: DN745_14770.
